# RNA biosynthesis > transcriptional regulation > transcription factor (SBP)

Organism: Chenopodium quinoa
Source: MapMan bin assignment (MapMan store resource 546)

Genes assigned to this bin (21):
- aur62003425-ra
- aur62002563-ra
- aur62013707-ra
- aur62029983-ra
- aur62011728-ra
- aur62024322-ra
- aur62005629-ra
- aur62029416-ra
- aur62032118-ra
- aur62028919-ra
- aur62005645-ra
- aur62004146-ra
- aur62028905-ra
- aur62035190-ra
- aur62029984-ra
- aur62007890-ra
- aur62039662-ra
- aur62003075-ra
- aur62042534-ra
- aur62019452-ra
- aur62012061-ra

Identifier: 15.5.18
Parent bin: RNA biosynthesis > transcriptional regulation
